Carbohydrate-active enzymes of one genome, by CAZy family (locus or protein name [GenBank protein]).
Glycoside Hydrolases (GH) in 62 proteins; GlycosylTransferases (GT) in 47 proteins; Polysaccharide Lyases (PL) in 1 proteins; Carbohydrate Esterases (CE) in 5 proteins; Carbohydrate-Binding Modules (CBM) in 12 proteins

GH1
  DPF99_22340 [QDX67687.1]
  DPF99_23765 [QDX67953.1]
  DPF99_23345 [QDX67874.1]
  DPF99_22430 [QDX67704.1]
  DPF99_19890 [QDX67246.1]
  DPF99_21185 [QDX67479.1]
  DPF99_16560 [QDX66650.1]
  DPF99_10390 [QDX65506.1]
GH2
  DPF99_14665 (LacZ) [QDX66295.1]
  DPF99_00110 (LacZ) [QDX63686.1]
GH3
  DPF99_19845 [QDX67237.1]
  DPF99_11760 [QDX65753.1]
GH4
  DPF99_27640 [QDX68675.1]
  DPF99_15090 [QDX66373.1]
  DPF99_04040 [QDX64360.1]
  DPF99_12635 [QDX65918.1]
  DPF99_13380 [QDX66055.1]
  DPF99_04790 [QDX68748.1]
  DPF99_27265 [QDX68604.1]
GH5+CBM35
  DPF99_22435 [QDX67705.1]
GH8
  DPF99_26570 [QDX68478.1]
  DPF99_26530 [QDX68471.1]
GH13
  DPF99_04800 (TreC) [QDX64500.1]
  DPF99_26845 [QDX68526.1]
  DPF99_15910 [QDX66525.1]
  DPF99_18985 [QDX67087.1]
GH18
  DPF99_12465 [QDX65885.1]
GH19
  DPF99_13115 [QDX66007.1]
GH23
  DPF99_18360 [QDX66974.1]
  DPF99_03715 [QDX64298.1]
  DPF99_21480 [QDX67537.1]
  DPF99_24105 [QDX68019.1]
  DPF99_05860 [QDX68757.1]
GH23+CBM50+CBM50
  DPF99_07060 [QDX64904.1]
GH24
  DPF99_12225 [QDX65840.1]
GH31
  DPF99_27275 [QDX68606.1]
  DPF99_10415 [QDX65511.1]
GH32
  DPF99_08560 [QDX65181.1]
  DPF99_23405 [QDX68920.1]
GH36
  DPF99_02445 [QDX64082.1]
GH37
  DPF99_26460 (TreF) [QDX68458.1]
  DPF99_18350 (TreA) [QDX66972.1]
GH42
  DPF99_08110 [QDX65097.1]
GH43
  DPF99_19515 [QDX67178.1]
  DPF99_06475 [QDX64802.1]
GH43+CBM91
  DPF99_05140 [QDX64559.1]
GH53
  DPF99_08105 [QDX65096.1]
GH77
  DPF99_26025 [QDX68372.1]
GH78
  DPF99_16175 [QDX66576.1]
GH102
  DPF99_22980 [QDX67804.1]
GH103
  DPF99_22255 [QDX67670.1]
GH105
  DPF99_18820 [QDX67058.1]
GH186
  DPF99_11540 (MdoG) [QDX65714.1]
  DPF99_16470 (MdoD) [QDX66632.1]
GHnc
  DPF99_01320 [QDX63871.1]
  DPF99_26835 [QDX68524.1]
  DPF99_11715 [QDX68812.1]
GT1
  DPF99_19200 [QDX67123.1]
GT2
  DPF99_19430 [QDX67162.1]
  DPF99_27040 [QDX68563.1]
  DPF99_26590 (BcsA) [QDX68482.1]
  DPF99_19440 [QDX67164.1]
  DPF99_19525 [QDX67180.1]
  DPF99_26340 [QDX68435.1]
  DPF99_26540 (BcsA) [QDX68472.1]
  DPF99_11545 [QDX65715.1]
  DPF99_19520 [QDX67179.1]
  DPF99_26975 [QDX68552.1]
  DPF99_04090 (PgaC) [QDX64369.1]
  DPF99_27050 [QDX68565.1]
  DPF99_19450 [QDX67166.1]
GT4
  DPF99_19510 [QDX67177.1]
  DPF99_27035 [QDX68562.1]
  DPF99_19445 [QDX67165.1]
  DPF99_27030 [QDX68561.1]
GT5
  DPF99_26080 [QDX68383.1]
GT9
  DPF99_27025 (RfaQ) [QDX68560.1]
  DPF99_27015 (fragment) [QDX68945.1]
  DPF99_12365 [QDX65865.1]
  DPF99_27000 [QDX68557.1]
  DPF99_26995 [QDX68556.1]
GT14
  DPF99_19505 [QDX67176.1]
GT19
  DPF99_06900 [QDX64882.1]
GT20
  DPF99_18835 [QDX67061.1]
GT26
  DPF99_02935 [QDX64169.1]
GT28
  DPF99_06375 (MurG) [QDX64782.1]
GT30
  DPF99_27045 [QDX68564.1]
GT35
  DPF99_26075 [QDX68382.1]
  DPF99_26030 [QDX68373.1]
GT51
  DPF99_06740 (MrcB) [QDX64851.1]
  DPF99_25930 [QDX68354.1]
  DPF99_21310 [QDX67504.1]
  DPF99_25155 [QDX68215.1]
GT56
  DPF99_02925 [QDX64167.1]
GT73
  DPF99_27005 [QDX68558.1]
GT83
  DPF99_26325 [QDX68432.1]
GT111+GT8
  DPF99_19460 [QDX67168.1]
GT119
  DPF99_06370 [QDX64781.1]
  DPF99_09410 [QDX65339.1]
GT120
  DPF99_02930 [QDX64168.1]
GT121
  DPF99_27010 [QDX68944.1]
GT124
  DPF99_19530 [QDX67181.1]
GTnc
  DPF99_19500 [QDX67175.1]
PL22
  DPF99_23430 [QDX67890.1]
CE4
  DPF99_15650 (PuuE) [QDX66475.1]
CE4+GH153
  DPF99_04095 [QDX68744.1]
CE8
  DPF99_10065 [QDX65443.1]
CE9
  DPF99_09580 [QDX65363.1]
CE11
  DPF99_06405 (LpxC) [QDX64788.1]
CBM34+GH13
  DPF99_07660 [QDX65010.1]
CBM41+CBM48+GH13
  DPF99_06720 [QDX64848.1]
CBM48+GH13
  DPF99_26095 [QDX68386.1]
  DPF99_26090 [QDX68385.1]
CBM50
  DPF99_23690 [QDX67938.1]
  DPF99_22660 [QDX67743.1]
  DPF99_15295 [QDX66411.1]
  DPF99_18730 [QDX67040.1]

The entry described above is Klebsiella pneumoniae IA565.